One subsystem of EMBL GEMs Devosia crocina IPL20, a genome-scale metabolic model of Devosia crocina IPL20: 3 reactions and 5 genes.
The model file names no subsystems; reactions are grouped by the subsystem or pathway that their identifiers have in BiGG, VMH, KEGG or MetaCyc, so a group may be only a fragment of its pathway.

1. Glycerol-3-phosphate dehydrogenase (FAD), EC 1.1.99.5
   FAD + Glycerol 3-phosphate => Dihydroxyacetone phosphate + FADH2  (cytosol)
   Genes: WP_092425034.1

2. Inositol 2-dehydrogenase, EC 1.1.1.18
   Myo-Inositol + NAD+ => H+ + NADH + 2-Inosose  (cytosol)
   Genes: WP_092420088.1 or WP_092420481.1 or WP_092420676.1

3. Pyruvate,phosphate dikinase., EC 2.7.9.1
   ATP + Phosphate + Pyruvate => AMP + H+ + Phosphoenolpyruvate + Diphosphate  (cytosol)
   Genes: WP_092424797.1

Subsystem: Central Metabolism